# Biosynthesis of type II polyketide products - Psychromicrobium lacuslunae
KEGG pathway ari01057
Organism: Psychromicrobium lacuslunae (Prokaryotes > Bacteria > Actinomycetota > Psychromicrobium)
Projected from a reference pathway through KEGG orthologs, so not all of it need apply to this organism.
Class: Metabolism > Metabolism of terpenoids and polyketides

Reactions:
* Octaketide bicyclic intermediate => (S)-Chiral alcohol. Octaketide bicyclic intermediate + NADPH + H+ <=> (S)-Chiral alcohol + NADP+ (R09306, EC 1.1.1.-). Catalysed by ketoreductase RED1: UM93_15795.
* (S)-Chiral alcohol <=> (S)-Hemiketal (R09307). Catalysed by ketoreductase RED1: UM93_15795.
* (S)-Hemiketal => (S)-DNPA. (S)-Hemiketal <=> (S)-DNPA + H2O (R09308, EC 4.2.1.-). Catalysed by ketoreductase RED1: UM93_15795.
